D-Alanine metabolism in [Staphylococcus] sp. CAG:324 (metagenomic species pangenome msp_0811)
Subsystem of Gut microbiome atlas model msp_0811, a genome-scale metabolic model of [Staphylococcus] sp. CAG:324 (metagenomic species pangenome msp_0811). It holds 3 reactions.
The model file names no subsystems; reactions are grouped by the subsystem or pathway that their identifiers have in BiGG, VMH, KEGG or MetaCyc, so a group may be only a fragment of its pathway.

1. L-Alanine racemase (rxn00283), EC 5.1.1.1
   L-Alanine ⇌ D-Alanine  (cytosol)

2. D-AlanineD-Alanine ligase (ADP-forming) (rxn00851), EC 6.3.2.4
   ATP + 2 D-Alanine → ADP + Phosphate + H+ + Ala-Ala  (cytosol)

3. D-Alanine:poly(ribitol phosphate) ligase (AMP-forming) (rxn06227), EC 6.1.1.13
   ATP + D-Alanine + (Ribitol phosphate)n ⇌ PPi + AMP + O-D-Alanyl-poly(ribitol phosphate)  (cytosol)